L-threonine biosynthesis

Organism: Calotropis gigantea
Source: CgiganteaCyc enzyme list, placed on PMN pathways by enzyme name (computationally predicted pathway/genome database)

Identifier: HOMOSER-THRESYN-PWY
Pathway class: L-threonine Biosynthesis
Part of: superpathway of L-threonine biosynthesis; superpathway of L-isoleucine biosynthesis I; superpathway of L-lysine, L-threonine and L-methionine biosynthesis II
Linked pathways: L-threonine -> L-isoleucine biosynthesis I (from threonine); L-homoserine -> L-homoserine biosynthesis
Evidence in the reference record: experimental

Summary (from the reference record of this pathway):
General Background: The amino-acid L-aspartate is central to the synthesis of several other amino-acids (see superpathway of lysine, threonine and methionine biosynthesis II), amongst those is L-threonine. Although the pathway presented here starts from L-homoserine, the branch point in aspartate metabolism leading to threonine is O-phospho-L-homoserine. The conversion of L-homoserine into L-threonine involves two enzymes: homoserine kinase and threonine synthase. Both of these steps are catalyzed in the chloroplast.

Reactions in order:
1. L-homoserine + ATP => H+ + O-phospho-L-homoserine + ADP (EC 2.7.1.39; HOMOSERKIN-RXN)
   enzyme: homoserine kinase, encoded by CAL_G007455
2. O-phospho-L-homoserine + H2O => phosphate + L-threonine (EC 4.2.3.1; THRESYN-RXN)
   enzyme: threonine synthase, encoded by CAL_G001883

Genes (2): CAL_G007455, CAL_G001883
